Organism: Ananas comosus
Source: MapMan bin assignment (PLAZA 5.0)

Genes assigned to this bin (1):
- LOC109716804 (VHS domain-containing protein At3g16270-like)

MapMan bin: Vesicle trafficking > post-Golgi trafficking > clathrin coated vesicle (CCV) machinery > CCV accessory factor activities > regulatory protein (MTV1)
Identifier: 22.3.1.8.3
Parent bin: Vesicle trafficking > post-Golgi trafficking > clathrin coated vesicle (CCV) machinery > CCV accessory factor activities
